A KEGG organism pathway
Organism: Panulirus ornatus (ornate spiny lobster) (Eukaryotes > Animals > other Arthropods > Crustaceans)
Projected from a reference pathway through KEGG orthologs, so not all of it need apply to this organism.
Only part of this genome's gene assignments is listed here.

Interactions and regulation (reference wiring, genes placed by orthology):
139763218 [IGF1R] indirectly activates Ras85D/139746216 [MRAS]/139756788 [RRAS2].
Ras85D/139746216 [MRAS]/139756788 [RRAS2] indirectly activates Pdk1.
Pdk1 activates Akt by phosphorylation.
Akt inhibits 139753730 [TSC2] by phosphorylation.
139753730 [TSC2] inhibits Rheb.
Rheb activates the complex of raptor + mTor + Lst8.
The complex of raptor + mTor + Lst8 activates Tap42 and 139757755 [RPS6KB].
The complex of raptor + mTor + Lst8 inhibits Atg1 and Atg13 by phosphorylation.
Tap42 activates mts.
mts inhibits Atg1 by dephosphorylation.
Atg1 activates Atg2, Atg17, Atg13 and Atg6 by phosphorylation.
Atg1 activates Atg14.
Atg13 activates Atg9, Atg14 and 139745715 [VMP1].
Atg13 binds Atg17.
Atg17 activates Atg16.
139745715 [VMP1] activates Atg6.
Atg6 activates 139747623 [NRBF2] and Pi3K59F.
139747623 [NRBF2] activates Pi3K59F.
Pi3K59F activates 1-Phosphatidyl-D-myo-inositol by phosphorylation.
Atg14 activates 139747623 [NRBF2].
Atg14 binds Atg6.
Atg2 binds 139751799 [WIPI1_2].
139751799 [WIPI1_2] activates Atg16.
Pi3K92E/Pi3K21B/139751360 [PIK3CA_B_D] activates Phosphatidylinositol-3,4,5-trisphosphate by phosphorylation.
Phosphatidylinositol-3,4,5-trisphosphate activates Pdk1.
139758476 [PTEN] inhibits Phosphatidylinositol-3,4,5-trisphosphate by dephosphorylation.
Dsor1 activates rl by phosphorylation.
rl activates 139753730 [TSC2] by phosphorylation.
Rab8/Rab39 binds GDP.
Rab8/Rab39 binds GTP.
The complex of RagA-B + RagC-D activates the complex of raptor + mTor + Lst8.
Lst8 binds mTor.
139757172 [STK11] activates AMPKalpha/139755792 [PRKAA] by phosphorylation.
AMPKalpha/139755792 [PRKAA] activates 139753730 [TSC2] by phosphorylation.
AMPKalpha/139755792 [PRKAA] inhibits raptor by phosphorylation.
raptor binds mTor.
139762354 [CAMKK2] activates AMPKalpha/139755792 [PRKAA] by phosphorylation.
139750079 [MAP3K7]/139762264 [MAP3K7] activates AMPKalpha/139755792 [PRKAA] by phosphorylation.
Pka-C1 inhibits AMPKalpha/139755792 [PRKAA], Atg1, Atg13 and Atg8a/139751843 [MAP1LC]/139761385 [MAP1LC] by phosphorylation.
Itpr inhibits Atg6.
139746300 [TRAF6] activates Atg1 by ubiquitination.
TP53INP activates 139745715 [VMP1] and Atg8a/139751843 [MAP1LC]/139761385 [MAP1LC].
EndoB activates Atg9.
Ire1 indirectly activates 139761971 [JNK].
139746392 [EIF2AK3] activates eIF2alpha by phosphorylation.
Gcn2 activates eIF2alpha by phosphorylation.
139748906 [DAPK] activates Atg6 by phosphorylation.
Dsp1/139748774 [HMGB1] activates Atg6.
Vps15 activates Pi3K59F.
139749868 [MTMR3_4] inhibits 1-Phosphatidyl-1D-myo-inositol 3-phosphate by dephosphorylation.
1-Phosphatidyl-1D-myo-inositol 3-phosphate activates 139751799 [WIPI1_2] and 139756596 [ZFYVE1].
Rubicon indirectly inhibits Pi3K59F.
EDTP inhibits 1-Phosphatidyl-1D-myo-inositol 3-phosphate by dephosphorylation.
Atg7 activates Atg12 and Atg8a/139751843 [MAP1LC]/139761385 [MAP1LC].
Atg12 binds Atg5.
Atg10 activates Atg12.
Atg16 binds the complex of Atg5 + Atg12.
139760251 [RAB33B] activates Atg16.
The complex of Atg12 + Atg5 + Atg16 activates Atg3.
The complex of Atg12 + Atg5 + Atg16 indirectly activates Atg8a/139751843 [MAP1LC]/139761385 [MAP1LC].
Atg3 activates Atg8a/139751843 [MAP1LC]/139761385 [MAP1LC].
Atg4a activates Atg8a/139751843 [MAP1LC]/139761385 [MAP1LC].
Phosphatidylethanolamine binds Atg8a/139751843 [MAP1LC]/139761385 [MAP1LC].
Atg8a/139751843 [MAP1LC]/139761385 [MAP1LC] binds bchs/139755533 [OPTN].
bchs/139755533 [OPTN] binds RpL40/Ubi-p63E.
Ykt6 binds Snap29.
Snap29 binds 139763543 [STX7].
Atg8a/139751843 [MAP1LC]/139761385 [MAP1LC] binds Epg5, Plekhm1, Vps11 group (Vps11, Vps16A, dor, car, lt, 139747244 [VPS39]) and Grasp65.
Epg5 binds Rab7.
Grasp65 binds 139745725 [LAMP1_2].
Vps11 group binds Rab7.
Plekhm1 binds Rab7.

Genes:
Pi3K59F (139751546): phosphatidylinositol 3-kinase [K00914; EC 2.7.1.137]
139751360: phosphatidylinositol-4,5-bisphosphate 3-kinase catalytic subunit alpha/beta/delta [K00922; EC 2.7.1.153]
Pi3K92E (139754151): phosphatidylinositol-4,5-bisphosphate 3-kinase catalytic subunit alpha/beta/delta [K00922; EC 2.7.1.153]
139758476: phosphatidylinositol-3,4,5-trisphosphate 3-phosphatase and dual-specificity protein phosphatase PTEN [K01110; EC 3.1.3.16, 3.1.3.48, 3.1.3.67]
CtsB (139750982): cathepsin B [K01363; EC 3.4.22.1]
139757012: cathepsin D [K01379; EC 3.4.23.5]
cathD (139758122): cathepsin D [K01379; EC 3.4.23.5]
Pi3K21B (139762424): phosphoinositide-3-kinase regulatory subunit alpha/beta/delta [K02649]
RpL40 (139762823): ubiquitin-large subunit ribosomal protein L40e [K02927]
139746300: TNF receptor-associated factor 6 [K03175; EC 2.3.2.27]
eIF2alpha (139746266): translation initiation factor 2 subunit 1 [K03237]
Pka-C1 (139767295): protein kinase A [K04345; EC 2.7.11.11]
Dsor1 (139766525): mitogen-activated protein kinase kinase 1 [K04368; EC 2.7.12.2]
rl (139762494): mitogen-activated protein kinase 1/3 [K04371; EC 2.7.11.24]
mts (139750717): serine/threonine-protein phosphatase 2A catalytic subunit [K04382; EC 3.1.3.16]
139750079: uncharacterized protein [K04427; EC 2.7.11.25]
139762264: uncharacterized protein [K04427; EC 2.7.11.25]
139761971: mitogen-activated protein kinase 8/9/10 (c-Jun N-terminal kinase) [K04440; EC 2.7.11.24]
Akt (139755072): RAC serine/threonine-protein kinase [K04456; EC 2.7.11.1]
139757755: ribosomal protein S6 kinase beta [K04688; EC 2.7.11.1]
Itpr (139748694): inositol 1,4,5-triphosphate receptor type 1 [K04958]
139763218: insulin-like growth factor 1 receptor [K05087; EC 2.7.10.1]
IKKepsilon (139760880): TANK-binding kinase 1 [K05410; EC 2.7.11.10]
Pdk1 (139754542): 3-phosphoinositide dependent protein kinase-1 [K06276; EC 2.7.11.1]
139745725: lysosomal-associated membrane protein 1/2 [K06528]
139755792: 5'-AMP-activated protein kinase, catalytic alpha subunit [K07198; EC 2.7.11.31]
AMPKalpha (139763405): 5'-AMP-activated protein kinase, catalytic alpha subunit [K07198; EC 2.7.11.31]
mTor (139762889): serine/threonine-protein kinase mTOR [K07203; EC 2.7.11.1]
raptor (139763446): regulatory associated protein of mTOR [K07204]
139753730: tuberin-like isoform X1 [K07207]
Rheb (139761336): Ras homolog enriched in brain [K07208]
139757172: serine/threonine-protein kinase 11 [K07298; EC 2.7.11.1]
139762354: calcium/calmodulin-dependent protein kinase kinase 2 [K07359; EC 2.7.11.17]
Ras85D (139746027): GTPase KRas [K07827]
139756788: ras-like protein 2 [K07830]
139746216: Ras-related protein M-Ras [K07831]
Rab1 (139761393): Ras-related protein Rab-1A [K07874]
Rab7 (139756767): Ras-related protein Rab-7A [K07897; EC 3.6.5.2]
Rab8 (139765830): Ras-related protein Rab-8A [K07901]
139760251: Ras-related protein Rab-33B [K07920]
Rab39 (139759199): Ras-related protein Rab-39B [K07925]
Lst8 (139748023): target of rapamycin complex subunit LST8 [K08266]
139760418: hypoxia-inducible factor 1 alpha [K08268]
Atg1 (139747630): serine/threonine-protein kinase ULK2 [K08269; EC 2.7.11.1]
Atg13 (139756245): autophagy-related protein 13 [K08331]
Vps15 (139755094): phosphoinositide-3-kinase, regulatory subunit 4 [K08333; EC 2.7.11.1]
Atg6 (139766886): beclin [K08334]
Atg12 (139764795): ubiquitin-like protein ATG12 [K08336]
Atg7 (139761907): ubiquitin-like modifier-activating enzyme ATG7 [K08337]
Atg5 (139759409): autophagy-related protein 5 [K08339]
Atg8a (139765573): GABA(A) receptor-associated protein [K08341]
Atg4a (139759448): cysteine protease ATG4 [K08342; EC 3.4.22.-]
Atg3 (139761848): ubiquitin-like-conjugating enzyme ATG3 [K08343]
139763543: syntaxin 7 [K08488]
Snap29 (139765588): synaptosomal-associated protein 29 [K08509]
Ykt6 (139762370): synaptobrevin homolog YKT6 [K08516]
Ubi-p63E (139751617): ubiquitin B/C [K08770]
139748906: death-associated protein kinase [K08803; EC 2.7.11.1]
Ire1 (139763149): serine/threonine-protein kinase/endoribonuclease IRE1 [K08852; EC 2.7.11.1, 3.1.26.-]
139746392: eukaryotic translation initiation factor 2-alpha kinase 3 [K08860; EC 2.7.11.1]
139751843: microtubule-associated protein 1 light chain 3 alpha-like isoform X1 [K10435]
139761385: microtubule-associated protein 1 light chain 3 alpha-like [K10435]
Dsp1 (139745713): high mobility group protein B1 [K10802]
139748774: high mobility group protein B1 [K10802]
EndoB (139763650): endophilin-B1 [K11248]
RagA-B (139753542): Ras-related GTP-binding protein A/B [K16185]
RagC-D (139758811): Ras-related GTP-binding protein C/D [K16186]
Gcn2 (139755373): eukaryotic translation initiation factor 2-alpha kinase 4 [K16196; EC 2.7.11.1]
Atg17 (139765520): RB1-inducible coiled-coil protein 1 [K17589]
139756596: zinc finger FYVE domain-containing protein 1 [K17603]
Tap42 (139750989): immunoglobulin-binding protein 1 [K17606]
Atg10 (139764660): ubiquitin-like-conjugating enzyme ATG10 [K17888]
Atg14 (139746163): beclin 1-associated autophagy-related key regulator [K17889]
Atg16 (139760001): autophagy-related protein 16-1 [K17890]
Atg2 (139761661): autophagy-related protein 2 [K17906]
Atg9 (139757539): autophagy-related protein 9 [K17907]
139751799: autophagy-related protein 18 [K17908]
139749868: myotubularin-related protein 3/4 [K18082; EC 3.1.3.48, 3.1.3.64, 3.1.3.95]
EDTP (139749423): myotubularin-related protein 14 [K18086; EC 3.1.3.64, 3.1.3.95]
Rubicon (139755354): run domain Beclin-1 interacting and cysteine-rich containing protein [K19330]
139755533: optineurin [K19946]
Vps11 (139751251): vacuolar protein sorting-associated protein 11 [K20179]
Vps16A (139750607): vacuolar protein sorting-associated protein 16 [K20180]
dor (139761786): vacuolar protein sorting-associated protein 18 [K20181]
car (139746054): vacuolar protein sorting-associated protein 33A [K20182]
139747244: Vam6/Vps39-like protein vacuolar protein sorting-associated protein 39 [K20183]
lt (139749581): vacuolar protein sorting-associated protein 41 [K20184]
139747623: nuclear receptor-binding factor 2 [K21246]
TP53INP (139757040): tumor protein p53-inducible nuclear protein 2 [K21247]
139745715: vacuole membrane protein 1 [K21248]
bchs (139761929): WD repeat and FYVE domain-containing protein 3 [K22262]
Plekhm1 (139749485): pleckstrin homology domain-containing family M member 1 [K23282]
Epg5 (139762516): ectopic P granules protein 5 [K23883]
Grasp65 (139747612): Golgi reassembly-stacking protein [K26797]

The pathway described above: Autophagy - animal - Panulirus ornatus (ornate spiny lobster)
KEGG pathway porn04140
Class: Cellular Processes > Transport and catabolism
